One subsystem of EMBL GEMs Amycolatopsis halophila YIM 93223, a genome-scale metabolic model of Amycolatopsis halophila YIM 93223: 13 reactions and 19 genes.
The model file names no subsystems; reactions are grouped by the subsystem or pathway that their identifiers have in BiGG, VMH, KEGG or MetaCyc, so a group may be only a fragment of its pathway.

1. Aspartate kinase, EC 2.7.2.4
   L-Aspartate + ATP ⇌ 4-Phospho-L-aspartate + ADP  (cytosol)
   Genes: WP_034268443.1

2. Aspartate-semialdehyde dehydrogenase, EC 1.2.1.11
   L-Aspartate 4-semialdehyde + NADP+ + Phosphate ⇌ 4-Phospho-L-aspartate + H+ + NADPH  (cytosol)
   Genes: WP_034268445.1

3. L-allo-threonine dehydrogenase, EC 1.1.1.381
   L-Allo-threonine + NADP+ ⇌ L-2-Amino-3-oxobutanoate + H+ + NADPH  (cytosol)
   Genes: WP_034267815.1 or WP_034267963.1

4. Homoserine dehydrogenase (NADPH), EC 1.1.1.3
   L-Homoserine + NADP+ ⇌ L-Aspartate 4-semialdehyde + H+ + NADPH  (cytosol)
   Genes: WP_034274257.1

5. Dihydrodipicolinate synthase
   L-Aspartate 4-semialdehyde + Pyruvate → 2,3-Dihydrodipicolinate + H+ + 2 H2O  (cytosol)
   Genes: WP_034271363.1 or WP_034272395.1

6. Dihydrodipicolinate reductase (NADPH), EC 1.3.1.26
   2,3-Dihydrodipicolinate + H+ + NADPH → NADP+ + 2,3,4,5-Tetrahydrodipicolinate  (cytosol)
   Genes: WP_034270963.1 or WP_051400431.1

7. Tetrahydrodipicolinate succinylase, EC 2.3.1.117
   H2O + Succinyl-CoA + 2,3,4,5-Tetrahydrodipicolinate → CoA + N-Succinyl-2-L-amino-6-oxoheptanedioate  (cytosol)
   Genes: WP_034275067.1 or WP_084037331.1

8. Succinyldiaminopimelate transaminase, EC 2.6.1.17
   2-Oxoglutarate + N-Succinyl-LL-2,6-diaminoheptanedioate ⇌ L-Glutamate + N-Succinyl-2-L-amino-6-oxoheptanedioate  (cytosol)
   Genes: WP_034267239.1

9. Homoserine kinase, EC 2.7.1.39
   ATP + L-Homoserine → ADP + H+ + O-Phospho-L-homoserine  (cytosol)
   Genes: WP_051400187.1

10. Threonine synthase, EC 4.2.3.1
   H2O + O-Phospho-L-homoserine → Phosphate + L-Threonine  (cytosol)
   Genes: WP_034270435.1 or WP_034278396.1

11. Succinyl-diaminopimelate desuccinylase, EC 3.5.1.18
   H2O + N-Succinyl-LL-2,6-diaminoheptanedioate → LL-2,6-Diaminoheptanedioate + Succinate  (cytosol)
   Genes: WP_034275065.1

12. Diaminopimelate epimerase, EC 5.1.1.7
   LL-2,6-Diaminoheptanedioate ⇌ Meso-2,6-Diaminoheptanedioate  (cytosol)
   Genes: WP_084037357.1

13. Diaminopimelate decarboxylase, EC 4.1.1.20
   Meso-2,6-Diaminoheptanedioate + H+ → CO2 + L-Lysine  (cytosol)
   Genes: WP_034274259.1 or WP_084036873.1

Genes: WP_034268445.1, WP_034268443.1, WP_034267815.1, WP_034267963.1, WP_034274259.1, WP_084036873.1, WP_084037357.1, WP_034270963.1, WP_051400431.1, WP_034271363.1, WP_034272395.1, WP_034274257.1, WP_051400187.1, WP_034275065.1, WP_034267239.1, WP_034275067.1, WP_084037331.1, WP_034270435.1, WP_034278396.1

Subsystem: Threonine and Lysine Metabolism